Cell division > cell cycle organisation > cell cycle arrest
Lotus japonicus, MapMan bin assignment (MapMan store resource 543)

Identifier: 13.2.6
Parent bin: Cell division > cell cycle organisation
Child terms with annotated genes: Cell division > cell cycle organisation > cell cycle arrest > regulatory protein (ANAC044/ANAC085) (3)

Cell division > cell cycle organisation > cell cycle arrest > regulatory protein (ANAC044/ANAC085) (3):
lotjagi2g1v0281600, lotjagi2g1v0239800, lotjagi1g1v0612100
